Lipoprotein biosynthesis (diacylglyceryl transfer) in Roseateles depolymerans

Class: Protein modification. Proteins placed by automatic annotation (unreviewed entries).

Member: phosphatidylglycerol--prolipoprotein diacylglyceryl transferase (EC 2.5.1.145). Genes: lgt (RD2015_2956, A0A0U3MSR4)
  L-cysteinyl-[prolipoprotein] + a 1,2-diacyl-sn-glycero-3-phospho-(1'-sn-glycerol) = an S-1,2-diacyl-sn-glyceryl-L-cysteinyl-[prolipoprotein] + sn-glycerol 1-phosphate + H(+) [RHEA:56712]
